# DNA damage response > nucleotide excision repair (NER) > global genome nucleotide excision repair (GG-NER) > UV-damaged DNA-binding protein (UV-DDB) heterodimer

Organism: Magnolia biondii
Source: MapMan bin assignment (PLAZA 5.0)

DNA damage response > nucleotide excision repair (NER) > global genome nucleotide excision repair (GG-NER) > UV-damaged DNA-binding protein (UV-DDB) heterodimer > ubiquitination complex adapter component DDB1 (1):
- MBI18_g10584_MAGBIO

Identifier: 14.6.1.3
Parent bin: DNA damage response > nucleotide excision repair (NER) > global genome nucleotide excision repair (GG-NER)
Child terms with annotated genes: DNA damage response > nucleotide excision repair (NER) > global genome nucleotide excision repair (GG-NER) > UV-damaged DNA-binding protein (UV-DDB) heterodimer > ubiquitination complex adapter component DDB1 (1)
